Polypeptide chain elongation in Roseinatronobacter ekhonensis

Class: Protein biosynthesis. Proteins placed by automatic annotation (unreviewed entries).

Other members. Genes: efp (ROE7235_00396, A0A3B0M576)
